Alpha-ribazole biosynthesis in Marilutibacter alkalisoli

Class: Nucleoside biosynthesis. Proteins placed by automatic annotation (unreviewed entries).

Sub-pathway: alpha-ribazole from 5,6-dimethylbenzimidazole
Step 1 of 2: nicotinate-nucleotide--dimethylbenzimidazole phosphoribosyltransferase (EC 2.4.2.21). Genes: cobT (FKV23_13090, A0A514BWW1)
  5,6-dimethylbenzimidazole + nicotinate beta-D-ribonucleotide = alpha-ribazole 5'-phosphate + nicotinate + H(+) [RHEA:11196]
